Pathway: Streptomycin biosynthesis - Methyloceanibacter caenitepidi
KEGG pathway mcg00521
Organism: Methyloceanibacter caenitepidi (Prokaryotes > Bacteria > Alphaproteobacteria > Methyloceanibacter)
Genes are placed on KEGG's reference pathway by orthology. The organism may not use every step.
Only part of this genome's gene assignments is listed here.
Class: Metabolism > Biosynthesis of other secondary metabolites

[Reactions]
* dTDP-4-oxo-6-deoxy-D-glucose <=> dTDP-4-dehydro-beta-L-rhamnose (R06514, EC 5.1.3.13). Catalysed by dTDP-4-dehydrorhamnose 3,5-epimerase: GL4_0210.
* D-Glucose 1-phosphate <=> D-Glucose 6-phosphate (R08639, EC 5.4.2.2). Catalysed by phosphomannomutase / phosphoglucomutase: GL4_2526.
* D-Glucose => D-Glucose 6-phosphate. ATP + D-Glucose <=> ADP + D-Glucose 6-phosphate (R00299, EC 2.7.1.2). Catalysed by glucokinase: GL4_1373.
